# Cytoskeleton organisation > plastid movement > actin filament-bundling factor (THRUMIN)

Organism: Solanum lycopersicum
Source: MapMan bin assignment (PLAZA 5.0)

Genes assigned to this bin (1):
- LOC101252103 (uncharacterized LOC101252103)

Identifier: 20.5.3
Parent bin: Cytoskeleton organisation > plastid movement
